Organism: Quercus lobata
Source: MapMan bin assignment (PLAZA 5.0)

Genes assigned to this bin (1):
- QL01p008475

MapMan bin: RNA biosynthesis > RNA polymerase II-dependent transcription > transcription co-activation > TFIId complex > component TAF7
Identifier: 15.3.4.2.5
Parent bin: RNA biosynthesis > RNA polymerase II-dependent transcription > transcription co-activation > TFIId complex
